Organism: Robertmurraya kyonggiensis. Proteins placed by automatic annotation (unreviewed entries).

Sub-pathway: 7,8-dihydroneopterin triphosphate from GTP
Step 1 of 1: GTP cyclohydrolase I (EC 3.5.4.16). Genes: folE (FA727_18125, A0A4U1D2P7), folE (FA727_09365, A0A4U1DCC5)
  GTP + H2O = 7,8-dihydroneopterin 3'-triphosphate + formate + H(+) [RHEA:17473]

Pathway: 7,8-dihydroneopterin triphosphate biosynthesis (cofactor biosynthesis) in Robertmurraya kyonggiensis.
